Glycolysis in Desulfurivibrio alkaliphilus AHT 2

Class: Carbohydrate degradation. Proteins placed by automatic annotation (unreviewed entries).

Sub-pathway: D-glyceraldehyde 3-phosphate and glycerone phosphate from D-glucose
Step 2 of 4: glucose-6-phosphate isomerase (EC 5.3.1.9). Genes: pgi (DaAHT2_0007, D6Z567)
  alpha-D-glucose 6-phosphate = beta-D-fructose 6-phosphate [RHEA:11816]
Step 3 of 4: 6-phosphofructokinase (EC 2.7.1.11). Genes: pfkA (DaAHT2_1265, D6Z336)
  beta-D-fructose 6-phosphate + ATP = beta-D-fructose 1,6-bisphosphate + ADP + H(+) [RHEA:16109]

Sub-pathway: D-glyceraldehyde 3-phosphate from glycerone phosphate
Step 1 of 1: triose-phosphate isomerase (EC 5.3.1.1). Genes: tpiA (DaAHT2_0037, D6Z594)
  D-glyceraldehyde 3-phosphate = dihydroxyacetone phosphate [RHEA:18585]

Sub-pathway: pyruvate from D-glyceraldehyde 3-phosphate
Step 2 of 5: phosphoglycerate kinase (EC 2.7.2.3). Genes: pgk (DaAHT2_0036, D6Z593)
  (2R)-3-phosphoglycerate + ATP = (2R)-3-phospho-glyceroyl phosphate + ADP [RHEA:14801]
Step 3 of 5: phosphoglycerate mutase (2,3-diphosphoglycerate-dependent) (EC 5.4.2.11); phosphoglycerate mutase (2,3-diphosphoglycerate-independent) (EC 5.4.2.12). Genes: gpmI (DaAHT2_0641, D6Z192)
  (2R)-2-phosphoglycerate = (2R)-3-phosphoglycerate [RHEA:15901]
Step 4 of 5: phosphopyruvate hydratase (EC 4.2.1.11). Genes: eno (DaAHT2_0863, D6Z1Z2)
  (2R)-2-phosphoglycerate = phosphoenolpyruvate + H2O [RHEA:10164]
Step 5 of 5: pyruvate kinase (EC 2.7.1.40). Genes: DaAHT2_1250 (D6Z321)
  pyruvate + ATP = phosphoenolpyruvate + ADP + H(+) [RHEA:18157]
